# Steroid degradation - Nocardia arthritidis
KEGG pathway nah00984
Organism: Nocardia arthritidis (Prokaryotes > Bacteria > Actinomycetota > Nocardia)
The steps and any description are KEGG's general ones. This genome's genes are matched to them by orthology.
Only part of this genome's gene assignments is listed here.
Class: Metabolism > Xenobiotics biodegradation and metabolism

Reactions
- Cholesterol => Cholest-4-en-3-one. Cholesterol + Oxygen <=> Cholest-4-en-3-one + Hydrogen peroxide (R01459, EC 1.1.3.6). Catalysed by cholesterol oxidase: F5544_01700, F5544_20515, F5544_21230, F5544_27715, F5544_30890, F5544_31345.
- Cholest-4-en-3-one => Delta4-Dafachronic acid. Cholest-4-en-3-one + 6 Reduced ferredoxin + 6 H+ + 3 Oxygen <=> Delta4-Dafachronic acid + 6 Oxidized ferredoxin + 4 H2O (R11357, EC 1.14.15.29). Catalysed by cholest-4-en-3-one 26-monooxygenase: F5544_02805, F5544_08550, F5544_13885.
- Androstenedione => Androsta-1,4-diene-3,17-dione. Androstenedione + Acceptor <=> Androsta-1,4-diene-3,17-dione + Reduced acceptor (R09884, EC 1.3.99.4). Catalysed by 3-oxosteroid 1-dehydrogenase: F5544_02600, F5544_38210.
- Androsta-1,4-diene-3,17-dione => 9alpha-Hydroxyandrosta-1,4-diene-3,17-dione. Androsta-1,4-diene-3,17-dione + 2 Reduced ferredoxin + 2 H+ + Oxygen <=> 9alpha-Hydroxyandrosta-1,4-diene-3,17-dione + 2 Oxidized ferredoxin + H2O (R09860, EC 1.14.15.30). Catalysed by 3-ketosteroid 9alpha-monooxygenase subunit A: F5544_02645; 3-ketosteroid 9alpha-monooxygenase subunit B: F5544_20855, F5544_40650.
- 3-Hydroxy-9,10-secoandrosta-1,3,5(10)-triene-9,17-dione => 3,4-Dihydroxy-9,10-secoandrosta-1,3,5(10)-triene-9,17-dione. 3-Hydroxy-9,10-secoandrosta-1,3,5(10)-triene-9,17-dione + Reduced FMN + Oxygen <=> 3,4-Dihydroxy-9,10-secoandrosta-1,3,5(10)-triene-9,17-dione + FMN + H2O (R09819, EC 1.14.14.12). Catalysed by 3-hydroxy-9,10-secoandrosta-1,3,5(10)-triene-9,17-dione monooxygenase: F5544_02640, F5544_28855; 3-hydroxy-9,10-secoandrosta-1,3,5(10)-triene-9,17-dione monooxygenase reductase component: F5544_02625.
- 3,4-Dihydroxy-9,10-secoandrosta-1,3,5(10)-triene-9,17-dione => 3-Hydroxy-5,9,17-trioxo-4,5:9,10-disecoandrosta-1(10),2-dien-4-oate. 3,4-Dihydroxy-9,10-secoandrosta-1,3,5(10)-triene-9,17-dione + Oxygen <=> 3-Hydroxy-5,9,17-trioxo-4,5:9,10-disecoandrosta-1(10),2-dien-4-oate (R04597, EC 1.13.11.25). Catalysed by 3,4-dihydroxy-9,10-secoandrosta-1,3,5(10)-triene-9,17-dione 4,5-dioxygenase: F5544_02630.
- 3-Hydroxy-5,9,17-trioxo-4,5:9,10-disecoandrosta-1(10),2-dien-4-oate => 3-[(3aS,4S,7aS)-7a-Methyl-1,5-dioxo-octahydro-1H-inden-4-yl]propanoate. 3-Hydroxy-5,9,17-trioxo-4,5:9,10-disecoandrosta-1(10),2-dien-4-oate + H2O <=> 3-[(3aS,4S,7aS)-7a-Methyl-1,5-dioxo-octahydro-1H-inden-4-yl]propanoate + (2Z,4Z)-2-Hydroxyhexa-2,4-dienoate (R09883, EC 3.7.1.17). Catalysed by 4,5:9,10-diseco-3-hydroxy-5,9,17-trioxoandrosta-1(10),2-diene-4-oate hydrolase: F5544_02635.
- 3-[(3aS,4S,7aS)-7a-Methyl-1,5-dioxo-octahydro-1H-inden-4-yl]propanoate => 3-[(3aS,4S,7aS)-7a-Methyl-1,5-dioxo-octahydro-1H-inden-4-yl]propanoyl-CoA. ATP + 3-[(3aS,4S,7aS)-7a-Methyl-1,5-dioxo-octahydro-1H-inden-4-yl]propanoate + CoA <=> AMP + Diphosphate + 3-[(3aS,4S,7aS)-7a-Methyl-1,5-dioxo-octahydro-1H-inden-4-yl]propanoyl-CoA (R10769, EC 6.2.1.41). Catalysed by HIP---CoA ligase: F5544_02710.
- 3-[(3aS,4S,5R,7aS)-5-Hydroxy-7a-methyl-1-oxooctahydro-1H-inden-4-yl]-3-oxopropanoyl-CoA => Acetyl-CoA + (3aS,4S,5R,7aS)-5-Hydroxy-7a-methyl-1-oxooctahydro-1H-indene-4-carboxyl-CoA. 3-[(3aS,4S,5R,7aS)-5-Hydroxy-7a-methyl-1-oxooctahydro-1H-inden-4-yl]-3-oxopropanoyl-CoA + CoA <=> (3aS,4S,5R,7aS)-5-Hydroxy-7a-methyl-1-oxooctahydro-1H-indene-4-carboxyl-CoA + Acetyl-CoA (R13479, EC 2.3.1.16). Catalysed by acetyl-CoA acyltransferase: F5544_06175, F5544_21860, F5544_36985, F5544_44535.
- 9-Carboxy-6-methyl-3,7-dioxononanoyl-CoA => Acetyl-CoA + 7-Carboxy-4-methyl-5-oxoheptanoyl-CoA. 9-Carboxy-6-methyl-3,7-dioxononanoyl-CoA + CoA <=> 7-Carboxy-4-methyl-5-oxoheptanoyl-CoA + Acetyl-CoA (R13483, EC 2.3.1.16). Catalysed by acetyl-CoA acyltransferase: F5544_06175, F5544_21860, F5544_36985, F5544_44535.
- Delta4-Dafachronic acid => (25S)-3-Oxocholest-4-en-26-oyl-CoA. ATP + Delta4-Dafachronic acid + CoA <=> AMP + Diphosphate + (25S)-3-Oxocholest-4-en-26-oyl-CoA (R10770, EC 6.2.1.42). Catalysed by 3-oxocholest-4-en-26-oate---CoA ligase: F5544_02860.
- (25R)-3-Oxocholest-4-en-26-oate => (25R)-3-Oxocholest-4-en-26-oyl-CoA. (25R)-3-Oxocholest-4-en-26-oate + ATP + CoA <=> (25R)-3-Oxocholest-4-en-26-oyl-CoA + AMP + Diphosphate (R13461, EC 6.2.1.42). Catalysed by 3-oxocholest-4-en-26-oate---CoA ligase: F5544_02860.
- (25R)-3-Oxocholest-4-en-26-oyl-CoA <=> (25S)-3-Oxocholest-4-en-26-oyl-CoA (R13462, EC 5.1.99.4). Catalysed by alpha-methylacyl-CoA racemase: F5544_42585.
- 5alpha-Androstane-3,17-dione => Androstenedione. 5alpha-Androstane-3,17-dione + Acceptor <=> Androstenedione + Reduced acceptor (R01834, EC 1.3.99.5). Catalysed by 3-oxo-5alpha-steroid 4-dehydrogenase: F5544_02605.
- 5-Androstene-3,17-dione <=> Androstenedione (R09955, EC 5.3.3.1). Catalysed by steroid Delta-isomerase: F5544_02810, F5544_11490.
- 3,24-Dioxocholest-4-en-26-oyl-CoA => Propanoyl-CoA + 3-Oxochol-4-en-24-oyl-CoA. 3,24-Dioxocholest-4-en-26-oyl-CoA + CoA <=> 3-Oxochol-4-en-24-oyl-CoA + Propanoyl-CoA (R13467, EC 2.3.1.16). Catalysed by acetyl-CoA acyltransferase: F5544_06175, F5544_21860, F5544_36985, F5544_44535.
- 3,22-Dioxochol-4-en-24-oyl-CoA => Acetyl-CoA + 3-Oxopregnene-20-carboxyl-CoA. 3,22-Dioxochol-4-en-24-oyl-CoA + CoA <=> 3-Oxopregnene-20-carboxyl-CoA + Acetyl-CoA (R13471, EC 2.3.1.16). Catalysed by acetyl-CoA acyltransferase: F5544_06175, F5544_21860, F5544_36985, F5544_44535.
- 3-Oxo-4,17-pregnadiene-20-carboxyl-CoA => 17-Hydroxy-3-oxo-4-pregnene-20-carboxyl-CoA. 3-Oxo-4,17-pregnadiene-20-carboxyl-CoA + H2O <=> 17-Hydroxy-3-oxo-4-pregnene-20-carboxyl-CoA (R13473, EC 4.2.1.-). Catalysed by 3-oxo-4,17-pregnadiene-20-carboxyl-CoA hydratase beta subunit: F5544_02540.
- 17-Hydroxy-3-oxo-4-pregnene-20-carboxyl-CoA => Propanoyl-CoA + Androstenedione. 17-Hydroxy-3-oxo-4-pregnene-20-carboxyl-CoA <=> Androstenedione + Propanoyl-CoA (R13474, EC 4.1.3.-). Catalysed by 17-hydroxy-3-oxo-4-pregnene-20-carboxyl-CoA lyase: F5544_02545.
